# Hat1
Organism: Mus musculus (translated from human by orthology)
Modification: acetylation

Substrates and sites (the sources may list a subunit or partner of the modifying enzyme):
- H4c1; H4c2; H4c3; H4c4; H4c6; H4c8; H4c9; H4c11; H4c12; Hist1h4m; H4c14; H4c16: Lys13 [SIGNOR; PMID 28143904]
- Smad7: Lys64 [HPRD; PMID 12408818]; Lys70 [HPRD; PMID 12408818]